# Glycerophospholipid metabolism - Helicobacter felistomachi
KEGG pathway hfi00564
Organism: Helicobacter felistomachi (Prokaryotes > Bacteria > Campylobacterota > Helicobacter)
Genes are placed on KEGG's reference pathway by orthology. The organism may not use every step.
Only part of this genome's gene assignments is listed here.
Class: Metabolism > Lipid metabolism

[Reactions]
* Phosphatidate => CDP-diacylglycerol. CTP + Phosphatidate <=> Diphosphate + CDP-diacylglycerol (R01799, EC 2.7.7.41). Catalysed by phosphatidate cytidylyltransferase: cdsA (NHP21005_17540).
* 1,2-Diacyl-sn-glycerol => Phosphatidate. ATP + 1,2-Diacyl-sn-glycerol <=> ADP + Phosphatidate (R02240, EC 2.7.1.107). Catalysed by diacylglycerol kinase (ATP): dgkA (NHP21005_03790).
* sn-Glycerol 3-phosphate <=> Glycerone phosphate. sn-Glycerol 3-phosphate + NAD+ <=> Glycerone phosphate + NADH + H+ (R00842, EC 1.1.1.94). Catalysed by glycerol-3-phosphate dehydrogenase (NAD(P)+): gpsA (NHP21005_13600).
* sn-Glycerol 3-phosphate <=> Glycerone phosphate. sn-Glycerol 3-phosphate + NADP+ <=> Glycerone phosphate + NADPH + H+ (R00844, EC 1.1.1.94). Catalysed by glycerol-3-phosphate dehydrogenase (NAD(P)+): gpsA.
* sn-Glycerol 3-phosphate => 1-Acyl-sn-glycerol 3-phosphate. Acyl phosphate + sn-Glycerol 3-phosphate <=> 1-Acyl-sn-glycerol 3-phosphate + Orthophosphate (R12241, EC 2.3.1.275). Catalysed by acyl phosphate:glycerol-3-phosphate acyltransferase: plsY (NHP21005_17990).
* CDP-diacylglycerol => Phosphatidylglycerophosphate. CDP-diacylglycerol + sn-Glycerol 3-phosphate <=> CMP + Phosphatidylglycerophosphate (R01801, EC 2.7.8.5). Catalysed by CDP-diacylglycerol---glycerol-3-phosphate 3-phosphatidyltransferase: pgsA (NHP21005_00720).
* Phosphatidylglycerophosphate => Phosphatidylglycerol. Phosphatidylglycerophosphate + H2O <=> Phosphatidylglycerol + Orthophosphate (R02029, EC 3.1.3.27). Catalysed by phosphatidylglycerophosphatase A: pgpA (NHP21005_04990).

[Modules complete in this genome]
* Phosphatidylethanolamine (PE) biosynthesis, PA => PS => PE (M00093)
